Organism: Tepidanaerobacter acetatoxydans Re1, genome GCF_000213235.1 (Clostridia); 10 of 11 orthologous groups of one pathway present.

- IlvA, Threonine deaminase (COG1171; EC 4.3.1.19): TEPRE1_RS00805 (WP_013777295.1, 402 aa), TEPRE1_RS09280 (WP_013778912.1, 410 aa)
  L-threonine = 2-oxobutanoate + NH4(+)
- IlvB, Acetolactate synthase large subunit (COG0028; EC 2.2.1.6): TEPRE1_RS09645 (WP_013778986.1, 560 aa), TEPRE1_RS09680 (WP_013778993.1, 557 aa)
  2 pyruvate + H(+) = (2S)-2-acetolactate + CO2
- IlvH, Acetolactate synthase small subunit (COG0440; EC 2.2.1.6): TEPRE1_RS09675 (WP_013778992.1, 167 aa), TEPRE1_RS12595 (WP_013779540.1, 178 aa)
  2 pyruvate + H(+) = (2S)-2-acetolactate + CO2
- IlvC, Ketol-acid reductoisomerase (COG0059; EC 1.1.1.86): TEPRE1_RS09670 (WP_013778991.1, 332 aa)
  (1) (2R)-2,3-dihydroxy-3-methylbutanoate + NADP(+) = (2S)-2-acetolactate + NADPH + H(+). (2) (2R,3R)-2,3-dihydroxy-3-methylpentanoate + NADP(+) = (S)-2-ethyl-2-hydroxy-3-oxobutanoate + NADPH + H(+)
- IlvD, Dihydroxyacid dehydratase (COG0129; EC 4.2.1.9): TEPRE1_RS09725 (WP_013779001.1, 554 aa), TEPRE1_RS12590 (WP_013779539.1, 552 aa)
  (2R)-2,3-dihydroxy-3-methylbutanoate = 3-methyl-2-oxobutanoate + H2O
- LeuA, Isopropylmalate synthase (COG0119; EC 2.3.3.13): TEPRE1_RS00765 (WP_013777287.1, 383 aa), TEPRE1_RS09665 (WP_013778990.1, 511 aa)
  3-methyl-2-oxobutanoate + acetyl-CoA + H2O = (2S)-2-isopropylmalate + CoA + H(+)
- LeuC, 3-isopropylmalate dehydratase large subunit (COG0065; EC 4.2.1.33): TEPRE1_RS02010 (WP_013777524.1, 405 aa), TEPRE1_RS09660 (WP_013778989.1, 424 aa), TEPRE1_RS11420 (WP_013779330.1, 423 aa)
  (2R,3S)-3-isopropylmalate = (2S)-2-isopropylmalate
- LeuD, 3-isopropylmalate dehydratase small subunit (COG0066; EC 4.2.1.33): TEPRE1_RS02015 (WP_013777525.1, 178 aa), TEPRE1_RS09655 (WP_013778988.1, 167 aa), TEPRE1_RS11415 (WP_013779329.1, 173 aa)
  (2R,3S)-3-isopropylmalate = (2S)-2-isopropylmalate
- IlvE, Branched-chain amino acid aminotransferase (COG0115; EC 2.6.1.42): TEPRE1_RS03535 (WP_013777803.1, 283 aa), TEPRE1_RS09640 (WP_013778985.1, 292 aa)
  L-leucine + 2-oxoglutarate = 4-methyl-2-oxopentanoate + L-glutamate
- AspB, Alanine aminotransferase (COG0436; EC 2.6.1.2): TEPRE1_RS05325 (WP_013778141.1, 387 aa), TEPRE1_RS06650 (WP_013778399.1, 400 aa)
  L-alanine + 2-oxoglutarate = pyruvate + L-glutamate
Not found in this genome: TyrB (COG1448)

Pathway or system: Isoleucine, leucine, valine biosynthesis.
